Glycogen biosynthesis in Lachancea nothofagi CBS 11611

Class: Glycan biosynthesis. Proteins placed by automatic annotation (unreviewed entries).

Member: glycogen(starch) synthase (EC 2.4.1.11). Genes: LANO_0G13652G (A0A1G4KKG6)
  [(1->4)-alpha-D-glucosyl](n) + UDP-alpha-D-glucose = [(1->4)-alpha-D-glucosyl](n+1) + UDP + H(+) [RHEA:18549]
Other members. Genes: LANO_0G15896G (A0A1G4KKG0)
